A KEGG organism pathway
Organism: Staphylococcus succinus (Prokaryotes > Bacteria > Bacilli > Staphylococcus)
The steps and any description are KEGG's general ones. This genome's genes are matched to them by orthology.
Only part of this genome's gene assignments is listed here.

Genes
* mnmA (ACSSAF_06065): tRNA-uridine 2-sulfurtransferase [K00566; EC 2.8.1.13]
* thiI (ACSSAF_05565): tRNA uracil 4-sulfurtransferase [K03151; EC 2.8.1.4]
* thiS (ACSSAF_00745): sulfur carrier protein [K03154]
* moaD (ACSSAF_03270): sulfur-carrier protein [K03636]
* moaC (ACSSAF_03250): cyclic pyranopterin monophosphate synthase [K03637; EC 4.6.1.17]
* moaA (ACSSAF_03280): GTP 3',8-cyclase [K03639; EC 4.1.99.22]

Name of this pathway: Sulfur relay system - Staphylococcus succinus
KEGG pathway ssuc04122
Class: Genetic Information Processing > Folding, sorting and degradation
